Photobacterium_phosphoreum_S39_bc34__testmultiplegenomes.RAST.fbamodel (TheMEMOLab/SalmonMicrobialGenomeAtlas_SMGA): Histidine metabolism
Organism: Photobacterium phosphoreum
12 reactions and 10 genes.
The model file names no subsystems; reactions are grouped by the subsystem or pathway that their identifiers have in BiGG, VMH, KEGG or MetaCyc, so a group may be only a fragment of its pathway.

1. 5-Amino-2-oxopentanoate:2-oxoglutarate aminotransferase, EC 2.6.1.9
   2-Oxoglutarate + L-histidinol-phosphate ⇌ L-Glutamate + imidazole acetol-phosphate  (cytosol_0)
   Genes: Photobacterium_phosphoreum_S39_bc34__testmultiplegenomes.RAST.CDS.912

2. N-Formimino-L-glutamate formiminohydrolase, EC 3.5.3.8
   L-Glutamate + Formamide → H2O + N-Formimino-L-glutamate  (cytosol_0)
   Genes: Photobacterium_phosphoreum_S39_bc34__testmultiplegenomes.RAST.CDS.4173

3. 1 5 phospho D ribosyl ATP diphosphate phospho alpha D ribosyl transferase, EC 2.4.2.17
   ATP + PRPP → PPi + H+ + Phosphoribosyl-ATP  (cytosol_0)
   Genes: Photobacterium_phosphoreum_S39_bc34__testmultiplegenomes.RAST.CDS.910

4. Phosphoribosyl-ATP pyrophosphohydrolase, EC 3.6.1.31
   H2O + Phosphoribosyl-ATP → PPi + 2 H+ + Phosphoribosyl-AMP  (cytosol_0)
   Genes: Photobacterium_phosphoreum_S39_bc34__testmultiplegenomes.RAST.CDS.917

5. 1-(5-phospho-D-ribosyl)-AMP 1,6-hydrolase, EC 3.5.4.19
   H2O + Phosphoribosyl-AMP ⇌ phosphoribosylformiminoaicar-phosphate  (cytosol_0)
   Genes: Photobacterium_phosphoreum_S39_bc34__testmultiplegenomes.RAST.CDS.917

6. N 5 Phospho D ribosylformimino 5 amino 1 5 phospho D ribosyl 4 imidazolecarboxamide ketol isomerase, EC 5.3.1.16
   H+ + phosphoribosylformiminoaicar-phosphate ⇌ phosphoribulosylformimino-AICAR-phosphate  (cytosol_0)
   Genes: Photobacterium_phosphoreum_S39_bc34__testmultiplegenomes.RAST.CDS.915

7. Imidazole-glycerol-3-phosphate synthase, EC 2.4.2.-, 4.1.3.-, 4.3.2.10
   L-Glutamine + phosphoribulosylformimino-AICAR-phosphate → L-Glutamate + 2 H+ + D-erythro-imidazol-glycerol-phosphate + AICAR  (cytosol_0)
   Genes: Photobacterium_phosphoreum_S39_bc34__testmultiplegenomes.RAST.CDS.914 or Photobacterium_phosphoreum_S39_bc34__testmultiplegenomes.RAST.CDS.916

8. D-erythro-1-(Imidazol-4-yl)glycerol 3-phosphate hydro-lyase, EC 4.2.1.19
   D-erythro-imidazol-glycerol-phosphate → H2O + imidazole acetol-phosphate  (cytosol_0)
   Genes: Photobacterium_phosphoreum_S39_bc34__testmultiplegenomes.RAST.CDS.913

9. L-Histidinol-phosphate phosphohydrolase, EC 3.1.3.15
   H2O + L-histidinol-phosphate → Phosphate + L-Histidinol  (cytosol_0)
   Genes: Photobacterium_phosphoreum_S39_bc34__testmultiplegenomes.RAST.CDS.913

10. L-Histidinol:NAD+ oxidoreductase, EC 1.1.1.23
   NAD + L-Histidinol ⇌ NADH + H+ + L-Histidinal  (cytosol_0)
   Genes: Photobacterium_phosphoreum_S39_bc34__testmultiplegenomes.RAST.CDS.911

11. L-Histidinal:NAD+ oxidoreductase, EC 1.1.1.23
   H2O + NAD + L-Histidinal → NADH + 2 H+ + L-Histidine  (cytosol_0)
   Genes: Photobacterium_phosphoreum_S39_bc34__testmultiplegenomes.RAST.CDS.911

12. Imidazole acetaldehyde:NAD+ oxidoreductase, EC 1.2.1.3
   H2O + NAD + Imidazole acetaldehyde → NADH + 2 H+ + 4-Imidazoleacetate  (cytosol_0)
   Genes: Photobacterium_phosphoreum_S39_bc34__testmultiplegenomes.RAST.CDS.3705